RNA biosynthesis > RNA polymerase II-dependent transcription > transcription elongation > SPT4-SPT5 transcription elongation complex > component SPT5
Ananas comosus, MapMan bin assignment (PLAZA 5.0)

Identifier: 15.3.5.3.2
Parent bin: RNA biosynthesis > RNA polymerase II-dependent transcription > transcription elongation > SPT4-SPT5 transcription elongation complex

Genes assigned to this bin (1):
- Aco002639
